# Xylene degradation - Mycobacterium marinum M
KEGG pathway mmi00622
Organism: Mycobacterium marinum M (Prokaryotes > Bacteria > Actinomycetota > Mycobacterium)
The steps and any description are KEGG's general ones. This genome's genes are matched to them by orthology.
Class: Metabolism > Xenobiotics biodegradation and metabolism

## Reactions
- 2-Hydroxy-2,4-pentadienoate => 4-Hydroxy-2-oxopentanoate. 2-Hydroxy-2,4-pentadienoate + H2O <=> 4-Hydroxy-2-oxopentanoate (R02601, EC 4.2.1.80). Catalysed by 2-keto-4-pentenoate hydratase: MMAR_5023.
- 4-Hydroxy-2-oxopentanoate => Pyruvate + Acetaldehyde. Acetaldehyde + Pyruvate <=> 4-Hydroxy-2-oxopentanoate (R00750, EC 4.1.3.39). Catalysed by 4-hydroxy 2-oxovalerate aldolase: MMAR_1506, MMAR_5021.
- Acetaldehyde <=> Acetyl-CoA. Acetaldehyde + CoA + NAD+ <=> Acetyl-CoA + NADH + H+ (R00228, EC 1.2.1.10). Catalysed by acetaldehyde dehydrogenase: mhpF (MMAR_1505), mhpF_1 (MMAR_5022).
